Glycerophospholipid metabolism in Bifidobacterium [indicum] DSM 20214 = LMG 11587

Class: Membrane lipid metabolism. Proteins placed by automatic annotation (unreviewed entries).

Member: glycerol-3-phosphate dehydrogenase [NAD(P)(+)] (EC 1.1.1.94); glycerol-3-phosphate dehydrogenase (NAD(+)) (EC 1.1.1.8). Genes: gpsA (BINDI_0195, A0A087VT16)
  sn-glycerol 3-phosphate + NAD(+) = dihydroxyacetone phosphate + NADH + H(+) [RHEA:11092]
  sn-glycerol 3-phosphate + NADP(+) = dihydroxyacetone phosphate + NADPH + H(+) [RHEA:11096]
